STK32A: predicted functional interactions
Reactome functional interaction network. Organism: Homo sapiens.

STK32A has a predicted functional interaction (classifier score) with DCLK2 (0.89), MAST1 (0.89).